A KEGG organism pathway
Organism: Streptomyces microflavus (Prokaryotes > Bacteria > Actinomycetota > Streptomyces)
The steps and any description are KEGG's general ones. This genome's genes are matched to them by orthology.

[Reactions]
  Chorismate => 2-Amino-2-deoxyisochorismate. 2-Amino-2-deoxyisochorismate + L-Glutamate <=> Chorismate + L-Glutamine (R08956, EC 2.6.1.86). Catalysed by 2-amino-4-deoxychorismate synthase: SFUL_1692, SFUL_5261, SFUL_3323.
  2-Amino-2-deoxyisochorismate => (5S,6S)-6-Amino-5-hydroxycyclohexa-1,3-diene-1-carboxylate. 2-Amino-2-deoxyisochorismate + H2O <=> (5S,6S)-6-Amino-5-hydroxycyclohexa-1,3-diene-1-carboxylate + Pyruvate (R11463, EC 3.3.2.15). Catalysed by trans-2,3-dihydro-3-hydroxyanthranilic acid synthase: SFUL_5262, SFUL_3324.
  Chorismate => Anthranilate. Chorismate + L-Glutamine <=> Anthranilate + Pyruvate + L-Glutamate (R00986, EC 4.1.3.27). Catalysed by anthranilate synthase component I: SFUL_1612.

This pathway is Phenazine biosynthesis - Streptomyces microflavus.
KEGG pathway sfi00405
Class: Metabolism > Biosynthesis of other secondary metabolites
